AGORA2 Escherichia coli MS 79 10: Starch and sucrose metabolism
Organism: Escherichia coli MS 79 10
22 reactions and 14 genes.

1. Amylomaltase (maltotriose) (AMALT1), EC 2.4.1.25
   Maltose + maltotriose => D-glucose + Maltotetraose  (cytosol)
   Genes: HMPREF9349_RS17470

2. beta-glucosidase (methyl-alpha-D-glucoside) (MADGBG), EC 3.2.1.21
   H2O + alpha-Methyl-D-glucoside <=> D-glucose + methanol  (cytosol)
   Genes: HMPREF9349_RS05570

3. beta-glucosidase (MBDGBG), EC 3.2.1.21
   H2O + beta-Methylglucoside <=> D-glucose + methanol  (cytosol)
   Genes: HMPREF9349_RS05570

4. Maltose phosphorylase (MLTP4), EC 2.4.1.8
   Maltose + phosphate <=> beta D-Glucose 1-phosphate + D-glucose  (cytosol)
   Genes: HMPREF9349_RS02475 and HMPREF9349_RS02475

5. alpha,alpha-Trehalose:orthophosphate beta-D-glucosyltransferase (TREGLUDR2), EC 2.4.1.64
   phosphate + Trehalose <=> beta D-Glucose 1-phosphate + D-glucose  (cytosol)
   Genes: HMPREF9349_RS02475 and HMPREF9349_RS02475

6. Amylomaltase (maltotetraose) (AMALT2), EC 2.4.1.25
   Maltose + Maltotetraose => D-glucose + maltopentaose  (cytosol)
   Genes: HMPREF9349_RS17470

7. Amylomaltase (maltopentaose) (AMALT3), EC 2.4.1.25
   Maltose + maltopentaose => D-glucose + Maltohexaose  (cytosol)
   Genes: HMPREF9349_RS17470

8. Amylomaltase (maltohexaose) (AMALT4), EC 2.4.1.25
   Maltose + Maltohexaose => D-glucose + maltoheptaose  (cytosol)
   Genes: HMPREF9349_RS17470

9. Maltodextrin phosphorylase (maltoheptaose) (MLTP3), EC 2.4.1.1
   maltoheptaose + phosphate <=> D-Glucose 1-phosphate + Maltohexaose  (cytosol)
   Genes: HMPREF9349_RS17465

10. Maltodextrin phosphorylase (maltopentaose) (MLTP1), EC 2.4.1.1
   maltopentaose + phosphate <=> D-Glucose 1-phosphate + Maltotetraose  (cytosol)
   Genes: HMPREF9349_RS17465

11. Maltodextrin phosphorylase (maltohexaose) (MLTP2), EC 2.4.1.1
   Maltohexaose + phosphate <=> D-Glucose 1-phosphate + maltopentaose  (cytosol)
   Genes: HMPREF9349_RS17465

12. 1,4-beta-D-Glucan glucohydrolase (BGLA), EC 3.2.1.21
   cellobiose + H2O => 2 D-glucose  (cytosol)
   Genes: HMPREF9349_RS05570

13. beta-fructofuranosidase (FFSD), EC 3.2.1.26
   H2O + Sucrose 6-phosphate => D-Fructose + D-Glucose 6-phosphate  (cytosol)
   Genes: HMPREF9349_RS00605

14. alpha,alpha-trehalose-phosphate synthase (UDP-forming) (TRE6PS), EC 2.4.1.15
   D-Glucose 6-phosphate + UDPglucose => H+ + alpha,alpha-Trehalose 6-phosphate + UDP  (cytosol)
   Genes: HMPREF9349_RS16495

15. trehalose-phosphatase (TRE6PP), EC 3.1.3.12
   H2O + alpha,alpha-Trehalose 6-phosphate => phosphate + Trehalose  (cytosol)
   Genes: HMPREF9349_RS16500

16. Alpha, Alpha-Trehalase (TREH), EC 3.2.1.28
   H2O + Trehalose => 2 D-glucose  (cytosol)
   Genes: HMPREF9349_RS05955 or HMPREF9349_RS06745

17. glycogen synthase (ADPGlc) (GLCS1), EC 2.4.1.21
   ADP alpha-D-glucoside(2-) => ADP + Glycogen + H+  (cytosol)
   Genes: HMPREF9349_RS17395

18. glycogen phosphorylase (GLCP)
   Glycogen + phosphate => D-Glucose 1-phosphate  (cytosol)
   Genes: HMPREF9349_RS17465 or HMPREF9349_RS17400

19. Alpha-Glucosidase (MALT), EC 3.2.1.20
   H2O + Maltose => 2 D-glucose  (cytosol)
   Genes: HMPREF9349_RS19650

20. maltose-6-phosphate hydrolase (MALT6PH), EC 3.2.1.122
   H2O + Maltose 6-phosphate => D-Glucose 6-phosphate + D-glucose  (cytosol)

21. maltose O-acetyltransferase (MALTATr), EC 2.3.1.79
   Acetyl-CoA + Maltose <=> Acetyl-maltose + CoA  (cytosol)
   Genes: HMPREF9349_RS19360

22. UDPglucose Pyrophosphohydrolase (UDPGP), EC 3.6.1.45, 3.6.1.8, 3.6.1.9
   H2O + UDPglucose => D-Glucose 1-phosphate + 2 H+ + UMP  (cytosol)
   Genes: HMPREF9349_RS19255

Genes: HMPREF9349_RS17470, HMPREF9349_RS05570, HMPREF9349_RS00605, HMPREF9349_RS17465, HMPREF9349_RS17400, HMPREF9349_RS17395, HMPREF9349_RS19650, HMPREF9349_RS19360, HMPREF9349_RS02475, HMPREF9349_RS16500, HMPREF9349_RS16495, HMPREF9349_RS05955, HMPREF9349_RS06745, HMPREF9349_RS19255